Organism: Parablautia intestinalis. Proteins placed by automatic annotation (unreviewed entries).

Sub-pathway: nicotinate D-ribonucleotide from nicotinate
Step 1 of 1: nicotinate phosphoribosyltransferase (EC 6.3.4.21). Genes: D7V94_08850 (A0A3A9AX31)
  5-phospho-alpha-D-ribose 1-diphosphate + nicotinate + ATP + H2O = nicotinate beta-D-ribonucleotide + ADP + phosphate + diphosphate [RHEA:36163]

Sub-pathway: deamido-NAD(+) from nicotinate D-ribonucleotide
Step 1 of 1: nicotinate-nucleotide adenylyltransferase (EC 2.7.7.18). Genes: nadD (D7V94_05470, A0A3A9AP24)
  nicotinate beta-D-ribonucleotide + ATP + H(+) = deamido-NAD(+) + diphosphate [RHEA:22860]

Sub-pathway: NAD(+) from deamido-NAD(+) (L-Gln route)
Step 1 of 1: NAD(+) synthase (glutamine-hydrolyzing) (EC 6.3.5.1). Genes: nadE (D7V94_07035, A0A3A9ALZ2)
  deamido-NAD(+) + L-glutamine + ATP + H2O = L-glutamate + AMP + diphosphate + NAD(+) + H(+) [RHEA:24384]

Pathway: NAD(+) biosynthesis (cofactor biosynthesis) in Parablautia intestinalis.
